Organism: Leptotrichia trevisanii. Proteins placed by automatic annotation (unreviewed entries).

Other members. Genes: efp (JMUB3870_1180, A0A510K0B4)

Pathway: polypeptide chain elongation (protein biosynthesis) in Leptotrichia trevisanii.
